A KEGG organism pathway
Organism: Bacillus albus (Prokaryotes > Bacteria > Bacilli > Bacillus)
Derived from the reference map by orthology, which does not show that the pathway is active here.

[Reaction sequence 1 (genes listed for only part of it)]
Step 1: Pyruvate => (R)-2-Methylmalate. Reaction R07399. No gene is listed for this step.
Step 2: (R)-2-Methylmalate <=> 2-Methylmaleate. (R)-2-Methylmalate <=> 2-Methylmaleate + H2O (R03896, EC 4.2.1.35). Catalysed by 3-isopropylmalate/(R)-2-methylmalate dehydratase large subunit: leuC (QRY64_09435); 3-isopropylmalate/(R)-2-methylmalate dehydratase small subunit: leuD (QRY64_09440).
Step 3: 2-Methylmaleate <=> D-erythro-3-Methylmalate. 2-Methylmaleate + H2O <=> D-erythro-3-Methylmalate (R03898, EC 4.2.1.35). Catalysed by 3-isopropylmalate/(R)-2-methylmalate dehydratase large subunit: leuC; 3-isopropylmalate/(R)-2-methylmalate dehydratase small subunit: leuD.
Step 4: D-erythro-3-Methylmalate <=> 2-Oxobutanoate. 2-Oxobutanoate + CO2 + NADH + H+ <=> D-erythro-3-Methylmalate + NAD+ (R00994, EC 1.1.1.85). Catalysed by 3-isopropylmalate dehydrogenase: leuB (QRY64_09430).

[Further reactions]
- Pyruvate => (S)-2-Acetolactate. (S)-2-Acetolactate + CO2 <=> 2 Pyruvate (R00226, EC 2.2.1.6). Catalysed by acetolactate synthase I/II/III large subunit: QRY64_01355, alsS (QRY64_06740), ilvB (QRY64_09410), ilvB (QRY64_11345); acetolactate synthase I/III small subunit: ilvN (QRY64_09415), QRY64_11350.
- (S)-2-Acetolactate => (R)-Acetoin. (S)-2-Acetolactate <=> (R)-Acetoin + CO2 (R02948, EC 4.1.1.5). Catalysed by acetolactate decarboxylase: alsD (QRY64_06745).
- Itaconate <=> Itaconyl-CoA. ATP + Itaconate + CoA <=> ADP + Orthophosphate + Itaconyl-CoA (R02404, EC 6.2.1.5). Catalysed by succinyl-CoA synthetase alpha subunit: sucD (QRY64_22060); succinyl-CoA synthetase beta subunit: sucC (QRY64_22065).

This pathway is C5-Branched dibasic acid metabolism - Bacillus albus.
KEGG pathway balu00660
Class: Metabolism > Carbohydrate metabolism
